Glycogen biosynthesis in Cellulophaga algicola DSM 14237

Class: Glycan biosynthesis. Proteins placed by automatic annotation (unreviewed entries).

Other members. Genes: glgB (Celal_2874, E6XDL0)
